Glucosinolate biosynthesis in Natrinema sp. (strain J7-2)
Subsystem of Path2Models BMID000000142791, a genome-scale metabolic model of Natrinema sp. (strain J7-2). It holds 3 reactions and 2 genes.
The model assigns no subsystems; reactions are grouped by the KEGG pathway of their KEGG reaction, so a group may be only a fragment of its pathway. Arrows are two-way because the pipeline did not curate directions.

1. L-Valine:2-oxoglutarate aminotransferase (MNXR32586_i), EC 2.6.1.42, 2.6.1.6
   3-methyl-2-oxobutanoate + L-glutamate <-> L-valine zwitterion + 2-oxoglutarate  (intracellular)
   Genes: NJ7G_1686 or NJ7G_4092
   KEGG R01214

2. L-Isoleucine:2-oxoglutarate aminotransferase (MNXR31743_i), EC 2.6.1.42, 2.6.1.67
   2-oxoglutarate + L-isoleucine zwitterion <-> (S)-3-methyl-2-oxovalerate + L-glutamate  (intracellular)
   Genes: NJ7G_1686 or NJ7G_4092
   KEGG R02199

3. L-Leucine:2-oxoglutarate aminotransferase (MNXR31792_i), EC 2.6.1.42, 2.6.1.6, 2.6.1.67
   4-methyl-2-oxopentanoate + L-glutamate <-> L-leucine zwitterion + 2-oxoglutarate  (intracellular)
   Genes: NJ7G_1686 or NJ7G_4092
   KEGG R01090